AMP biosynthesis via de novo pathway in Vibrio hepatarius

Class: Purine metabolism. Proteins placed by automatic annotation (unreviewed entries).

Sub-pathway: AMP from IMP
Step 1 of 2: adenylosuccinate synthase (EC 6.3.4.4). Genes: purA (AKJ31_15920, A0A0M0HXE2)
  IMP + L-aspartate + GTP = N(6)-(1,2-dicarboxyethyl)-AMP + GDP + phosphate + 2 H(+) [RHEA:15753]
Step 2 of 2: adenylosuccinate lyase (EC 4.3.2.2). Genes: AKJ31_17090 (A0A0M0HVW6)
  (2S)-2-[5-amino-1-(5-phospho-beta-D-ribosyl)imidazole-4-carboxamido]succinate = 5-amino-1-(5-phospho-beta-D-ribosyl)imidazole-4-carboxamide + fumarate [RHEA:23920]
  N(6)-(1,2-dicarboxyethyl)-AMP = fumarate + AMP [RHEA:16853]
